One subsystem of AGORA2 Bacillus timonensis 10403023, a genome-scale metabolic model of Bacillus timonensis 10403023, version 2.01: 3 reactions and 11 genes.

1. Superoxide Dismutase, EC 1.15.1.1
   2 H+ + 2 superoxide => Hydrogen peroxide + O2  (cytosol)
   Genes: g.23344.CDS.3969 or g.23344.CDS.4315

2. hydrogen peroxide reductase (thioredoxin), EC 1.11.1.7
   Hydrogen peroxide + Reduced thioredoxin => 2 H2O + Oxidized thioredoxin  (cytosol)
   Genes: g.23344.CDS.1109 or g.23344.CDS.1549 or g.23344.CDS.3263 or g.23344.CDS.93 or g.23344.CDS.3384 or g.23344.CDS.1663

3. Hydrogen-Peroxide:Hydrogen-Peroxide Oxidoreductase Ec:1.11.1.6
   2 Hydrogen peroxide => 2 H2O + O2  (cytosol)
   Genes: (g.23344.CDS.2192 or g.23344.CDS.3332 or g.23344.CDS.2066) or (g.23344.CDS.2066 or g.23344.CDS.3332 or g.23344.CDS.2192)

Genes: g.23344.CDS.3969, g.23344.CDS.4315, g.23344.CDS.1109, g.23344.CDS.1549, g.23344.CDS.3263, g.23344.CDS.93, g.23344.CDS.3384, g.23344.CDS.1663, g.23344.CDS.2192, g.23344.CDS.3332, g.23344.CDS.2066

Subsystem: ROS detoxification